MapMan bin: Protein homeostasis > proteolysis > metallopeptidase activities > FtsH endopeptidase activities > FtsH mitochondrial protease complexes > FtsH3/10 matrix-AAA protease heterodimers > component prohibitin
Species: Allium sativum
Database: MapMan bin assignment (PLAZA 5.0)
Identifier: 19.4.5.8.1.2.2
Parent bin: Protein homeostasis > proteolysis > metallopeptidase activities > FtsH endopeptidase activities > FtsH mitochondrial protease complexes > FtsH3/10 matrix-AAA protease heterodimers

Genes assigned to this bin (1):
- Asa7G05284
